A KEGG organism pathway
Organism: Pungitius pungitius (ninespine stickleback) (Eukaryotes > Animals > Fishes > other Teleostei)
Derived from the reference map by orthology, which does not show that the pathway is active here.

## Genes
119215986: 18S ribosomal RNA [K01979]
134106265: 18S ribosomal RNA [K01979]
134133805: 18S ribosomal RNA [K01979]
134135399: 18S ribosomal RNA [K01979]
134135400: 18S ribosomal RNA [K01979]
119209944: 5.8S ribosomal RNA [K01986]
134106248: 5.8S ribosomal RNA [K01986]
134111486: 5.8S ribosomal RNA [K01986]
134123156: 5.8S ribosomal RNA [K01986]
134133983: 5.8S ribosomal RNA [K01986]
134134311: 5.8S ribosomal RNA [K01986]
mrpl1 (119224901): large subunit ribosomal protein L1 [K02863]
mrpl10 (119212778): large subunit ribosomal protein L10 [K02864]
rpl10a (119223245): large subunit ribosomal protein L10Ae [K02865]
rpl10 (119222629): large subunit ribosomal protein L10e [K02866]
mrpl11 (119211181): large subunit ribosomal protein L11 [K02867]
rpl11 (119219447): large subunit ribosomal protein L11e [K02868]
rpl12 (119228152): large subunit ribosomal protein L12e [K02870]
mrpl13 (119197015): large subunit ribosomal protein L13 [K02871]
rpl13a (119228013): large subunit ribosomal protein L13Ae [K02872]
rpl13 (119197730): large subunit ribosomal protein L13e [K02873]
mrpl14 (119214659): large subunit ribosomal protein L14 [K02874]
rpl14 (119219481): large subunit ribosomal protein L14e [K02875]
mrpl15 (119198689): large subunit ribosomal protein L15 [K02876]
rpl15 (119219663): large subunit ribosomal protein L15e [K02877]
mrpl16 (119198691): large subunit ribosomal protein L16 [K02878]
mrpl17 (119197034): large subunit ribosomal protein L17 [K02879]
rpl17 (119226253): large subunit ribosomal protein L17e [K02880]
mrpl18 (119210919): large subunit ribosomal protein L18 [K02881]
rpl18a (119211179): large subunit ribosomal protein L18Ae [K02882]
rpl18 (119197731): large subunit ribosomal protein L18e [K02883]
mrpl19 (119195308): large subunit ribosomal protein L19 [K02884]
119212890: large subunit ribosomal protein L19e [K02885]
rpl19 (119220905): large subunit ribosomal protein L19e [K02885]
mrpl2 (119213957): large subunit ribosomal protein L2 [K02886]
mrpl20 (119229634): large subunit ribosomal protein L20 [K02887]
mrpl21 (119218037): large subunit ribosomal protein L21 [K02888]
rpl21 (119198561): large subunit ribosomal protein L21e [K02889]
mrpl22 (119215022): large subunit ribosomal protein L22 [K02890]
rpl22 (119194006): large subunit ribosomal protein L22e [K02891]
rpl22l1 (119198530): large subunit ribosomal protein L22e [K02891]
119222322: large subunit ribosomal protein L22e [K02891]
mrpl23 (119195926): large subunit ribosomal protein L23 [K02892]
rpl23a (119215056): large subunit ribosomal protein L23Ae [K02893]
rpl23 (119220800): large subunit ribosomal protein L23e [K02894]
mrpl24 (119219173): large subunit ribosomal protein L24 [K02895]
rsl24d1 (119196292): large subunit ribosomal protein L24e [K02896]
rpl24 (119228717): large subunit ribosomal protein L24e [K02896]
rpl26 (119210436): large subunit ribosomal protein L26e [K02898]
mrpl27 (119213347): large subunit ribosomal protein L27 [K02899]
rpl27a (119196545): large subunit ribosomal protein L27Ae [K02900]
rpl27 (119220382): large subunit ribosomal protein L27e [K02901]
mrpl28 (119218583): large subunit ribosomal protein L28 [K02902]
rpl28 (119226258): large subunit ribosomal protein L28e [K02903]
mrpl3 (119219703): large subunit ribosomal protein L3 [K02906]
mrpl30 (119229150): large subunit ribosomal protein L30 [K02907]
rpl30 (119219713): large subunit ribosomal protein L30e [K02908]
rpl31 (119210301): large subunit ribosomal protein L31e [K02910]
mrpl32 (119197832): large subunit ribosomal protein L32 [K02911]
rpl32 (119222697): large subunit ribosomal protein L32e [K02912]
mrpl33 (119227342): large subunit ribosomal protein L33 [K02913]
mrpl34 (119202392): large subunit ribosomal protein L34 [K02914]
rpl34 (119223566): large subunit ribosomal protein L34e [K02915]
mrpl35 (119227858): large subunit ribosomal protein L35 [K02916]
rpl35a (119219304): large subunit ribosomal protein L35Ae [K02917]
rpl35 (119225606): large subunit ribosomal protein L35e [K02918]
rpl36 (119216471): large subunit ribosomal protein L36e [K02920]
rpl37a (119209211): large subunit ribosomal protein L37Ae [K02921]
rpl37 (119227018): large subunit ribosomal protein L37e [K02922]
rpl38 (119213375): large subunit ribosomal protein L38e [K02923]
rpl39 (119210186): large subunit ribosomal protein L39e [K02924]
rpl3 (119220377): large subunit ribosomal protein L3e [K02925]
mrpl4 (119218017): large subunit ribosomal protein L4 [K02926]
uba52 (119216509): ubiquitin-large subunit ribosomal protein L40e [K02927]
119211101: large subunit ribosomal protein L44e [K02929]
rpl4 (119195765): large subunit ribosomal protein L4e [K02930]
rpl5a (119209727): large subunit ribosomal protein L5e [K02932]
119216546: large subunit ribosomal protein L5e [K02932]
rpl6 (119225263): large subunit ribosomal protein L6e [K02934]
mrpl12 (119221047): large subunit ribosomal protein L7/L12 [K02935]
rpl7a (119226734): large subunit ribosomal protein L7Ae [K02936]
rpl7 (119198546): large subunit ribosomal protein L7e [K02937]
rpl8 (119229217): large subunit ribosomal protein L8e [K02938]
mrpl9 (119219129): large subunit ribosomal protein L9 [K02939]
rpl9 (119217840): large subunit ribosomal protein L9e [K02940]
rplp0 (119229464): large subunit ribosomal protein LP0 [K02941]
rplp1 (119219196): large subunit ribosomal protein LP1 [K02942]
rplp2b (119199181): large subunit ribosomal protein LP2 [K02943]
rplp2a (119229755): large subunit ribosomal protein LP2 [K02943]
mrps10 (119194665): small subunit ribosomal protein S10 [K02946]
rps10 (119229724): small subunit ribosomal protein S10e [K02947]
mrps11 (119227393): small subunit ribosomal protein S11 [K02948]
rps11 (119220119): small subunit ribosomal protein S11e [K02949]
mrps12 (119198121): small subunit ribosomal protein S12 [K02950]
rps12 (119195330): small subunit ribosomal protein S12e [K02951]
rps13 (119196642): small subunit ribosomal protein S13e [K02953]
mrps14 (119209394): small subunit ribosomal protein S14 [K02954]
rps14 (119214996): small subunit ribosomal protein S14e [K02955]
mrps15 (119197915): small subunit ribosomal protein S15 [K02956]
rps15a (119217762): small subunit ribosomal protein S15Ae [K02957]
rps15 (119209413): small subunit ribosomal protein S15e [K02958]
mrps16 (119229838): small subunit ribosomal protein S16 [K02959]
rps16 (119211585): small subunit ribosomal protein S16e [K02960]
mrps17 (119215209): small subunit ribosomal protein S17 [K02961]
zgc:114188 (119195813): small subunit ribosomal protein S17e [K02962]
119224924: small subunit ribosomal protein S17e [K02962]
mrps18a (119195228): small subunit ribosomal protein S18 [K02963]
mrps18c (119226746): small subunit ribosomal protein S18 [K02963]
rps18 (119219043): small subunit ribosomal protein S18e [K02964]
rps19 (119197650): small subunit ribosomal protein S19e [K02966]
mrps2 (119226464): small subunit ribosomal protein S2 [K02967]
rps20 (119198636): small subunit ribosomal protein S20e [K02969]
mrps21 (119218840): small subunit ribosomal protein S21 [K02970]
rps21 (119222817): small subunit ribosomal protein S21e [K02971]
rps23 (119229929): small subunit ribosomal protein S23e [K02973]
rps24 (119214539): small subunit ribosomal protein S24e [K02974]
119194246: small subunit ribosomal protein S26e [K02976]
rps27a (119214220): ubiquitin-small subunit ribosomal protein S27Ae [K02977]
rps27l (119195603): small subunit ribosomal protein S27e [K02978]
rps27.2 (119197806): small subunit ribosomal protein S27e [K02978]
119217256: small subunit ribosomal protein S27e [K02978]
rps27.1 (119218841): small subunit ribosomal protein S27e [K02978]
rps28 (119208983): small subunit ribosomal protein S28e [K02979]
rps29 (119195150): small subunit ribosomal protein S29e [K02980]
rps2 (119221030): small subunit ribosomal protein S2e [K02981]
faua (119195370): small subunit ribosomal protein S30e [K02983]
rps3a (119217524): small subunit ribosomal protein S3Ae [K02984]
rps3 (119217843): small subunit ribosomal protein S3e [K02985]
rps4x (119223021): small subunit ribosomal protein S4e [K02987]
mrps5 (119214622): small subunit ribosomal protein S5 [K02988]
rps5 (119219658): small subunit ribosomal protein S5e [K02989]
mrps6 (119213826): small subunit ribosomal protein S6 [K02990]
rps6 (119218493): 40S ribosomal protein S6 [K02991]
mrps7 (119219793): small subunit ribosomal protein S7 [K02992]
rps7 (119194602): small subunit ribosomal protein S7e [K02993]
119209230: small subunit ribosomal protein S8e [K02995]
mrps9 (119220675): small subunit ribosomal protein S9 [K02996]
rps9 (119197788): small subunit ribosomal protein S9e [K02997]
rpsa (119220995): small subunit ribosomal protein SAe [K02998]
rack1 (119211279): guanine nucleotide-binding protein subunit beta-2-like 1 protein [K14753]
mrpl58 (119213410): peptidyl-tRNA hydrolase ICT1 (large subunit ribosomal protein L58) [K15033; EC 3.1.1.29]
mrps18b (119218803): small subunit ribosomal protein S18b, mitochondrial [K16174]
aurkaip1 (119223546): aurora kinase A-interacting protein (small subunit ribosomal protein S38) [K16830]
mrps22 (119215334): small subunit ribosomal protein S22 [K17401]
mrps23 (119210198): small subunit ribosomal protein S23 [K17402]
mrps24 (119226418): small subunit ribosomal protein S24 [K17403]
mrps25 (119222057): small subunit ribosomal protein S25 [K17404]
mrps26 (119227273): small subunit ribosomal protein S26 [K17405]
mrps27 (119225586): small subunit ribosomal protein S27 [K17406]
mrps28 (119217608): small subunit ribosomal protein S28 [K17407]
dap3 (119197441): small subunit ribosomal protein S29 [K17408]
mrps30 (119225321): small subunit ribosomal protein S30 [K17409]
mrps31 (119215515): small subunit ribosomal protein S31 [K17410]
mrps33 (119229894): small subunit ribosomal protein S33 [K17411]
mrps34 (119220467): small subunit ribosomal protein S34 [K17412]
mrps35 (119196611): small subunit ribosomal protein S35 [K17413]
kgd4 (119225408): small subunit ribosomal protein S36 [K17414]
mrpl37 (119209729): large subunit ribosomal protein L37 [K17418]
mrpl38 (119212727): large subunit ribosomal protein L38 [K17419]
mrpl39 (119215517): large subunit ribosomal protein L39 [K17420]
mrpl41 (119225093): large subunit ribosomal protein L41 [K17422]
mrpl42 (119210803): large subunit ribosomal protein L42 [K17423]
mrpl43 (119212935): large subunit ribosomal protein L43 [K17424]
mrpl44 (119214181): large subunit ribosomal protein L44 [K17425; EC 3.1.26.-]
mrpl46 (119227379): large subunit ribosomal protein L46 [K17427]
mrpl47 (119216334): large subunit ribosomal protein L47 [K17428]
mrpl48 (119223057): large subunit ribosomal protein L48 [K17429]
mrpl49 (119222630): large subunit ribosomal protein L49 [K17430]
mrpl51 (119197286): large subunit ribosomal protein L51 [K17432]
mrpl52 (119223694): large subunit ribosomal protein L52 [K17433]
mrpl54 (119216253): large subunit ribosomal protein L54 [K17435]
mrpl55 (119217032): large subunit ribosomal protein L55 [K17436]
ptcd3 (119210552): pentatricopeptide repeat domain-containing protein 3 (small subunit ribosomal protein S39) [K17659]

This pathway is Ribosome - Pungitius pungitius (ninespine stickleback).
KEGG pathway ppug03010
Class: Genetic Information Processing > Translation
